Organism: Rattus norvegicus (translated from human by orthology)
Evidence: text mining, prediction, high-throughput screens or automatic expansion of pathway diagrams; not curated as such by hand

Text-mined or predicted regulation:
Transcription factors without a cited paper, each regulates transcription of [this gene product]: A0A8I5ZMQ8, Egr1, Esr1, Foxa1, Foxp1, Gata2, Gata3, Hnf4a, Spi1, Tal1, Tfap2c, Tp53 [PAZAR, DoRothEA confidence D]; A0A8I5ZY95, Creb1, Myc, Wt1 [RegNetwork, TRED, DoRothEA confidence D]; A6IQQ6, A6JXS1, Ehf, Hinfp, Nr5a2, Smad4 [ReMap, DoRothEA confidence D]; Cebpb [ENCODE-distal]; Fos [ENCODE-distal, PAZAR, DoRothEA confidence D]; Gata1 [ENCODE-proximal]

Target: Slc25a21
Identifier: A0A140TAF1